Adenosylcobalamin biosynthesis in Paramesorhizobium leguminum

Class: Cofactor biosynthesis. Proteins placed by automatic annotation (unreviewed entries).

Sub-pathway: cob(II)yrinate a,c-diamide from precorrin-2 (aerobic route)
Step 9 of 10: hydrogenobyrinic acid a,c-diamide synthase (glutamine-hydrolyzing) (EC 6.3.5.9). Genes: cobB (C7477_102112, A0A318T912)
  hydrogenobyrinate + 2 L-glutamine + 2 ATP + 2 H2O = hydrogenobyrinate a,c-diamide + 2 L-glutamate + 2 ADP + 2 phosphate + 2 H(+) [RHEA:12544]

Sub-pathway: cob(II)yrinate a,c-diamide from sirohydrochlorin (anaerobic route)
Step 6 of 10: cobalt-precorrin-5B (C(1))-methyltransferase (EC 2.1.1.195). Genes: cbiD (C7477_102114, A0A318TKQ7)
  Co-precorrin-5B + S-adenosyl-L-methionine = Co-precorrin-6A + S-adenosyl-L-homocysteine [RHEA:26285]

Sub-pathway: adenosylcobalamin from cob(II)yrinate a,c-diamide
Step 2 of 7: corrinoid adenosyltransferase (EC 2.5.1.17). Genes: C7477_105108 (A0A318T2S4)
  2 cob(II)yrinate a,c diamide + reduced [electron-transfer flavoprotein] + 2 ATP = 2 adenosylcob(III)yrinate a,c-diamide + 2 triphosphate + oxidized [electron-transfer flavoprotein] + 3 H(+) [RHEA:11528]
  2 cob(II)alamin + reduced [electron-transfer flavoprotein] + 2 ATP = 2 adenosylcob(III)alamin + 2 triphosphate + oxidized [electron-transfer flavoprotein] + 3 H(+) [RHEA:28671]
Step 2 of 7: corrinoid adenosyltransferase (EC 2.5.1.17). Genes: C7477_102119 (A0A318T6F0)
  2 cob(II)alamin + reduced [electron-transfer flavoprotein] + 2 ATP = 2 adenosylcob(III)alamin + 2 triphosphate + oxidized [electron-transfer flavoprotein] + 3 H(+) [RHEA:28671]
  2 cob(II)yrinate a,c diamide + reduced [electron-transfer flavoprotein] + 2 ATP = 2 adenosylcob(III)yrinate a,c-diamide + 2 triphosphate + oxidized [electron-transfer flavoprotein] + 3 H(+) [RHEA:11528]
Step 5 of 7: adenosylcobinamide-phosphate guanylyltransferase (EC 2.7.7.62); adenosylcobinamide kinase (EC 2.7.1.156). Genes: C7477_102122 (A0A318T926)
  adenosylcob(III)inamide phosphate + GTP + H(+) = adenosylcob(III)inamide-GDP + diphosphate [RHEA:22712]
  adenosylcob(III)inamide + ATP = adenosylcob(III)inamide phosphate + ADP + H(+) [RHEA:15769]
  adenosylcob(III)inamide + GTP = adenosylcob(III)inamide phosphate + GDP + H(+) [RHEA:15765]
Step 7 of 7: adenosylcobinamide-GDP ribazoletransferase (EC 2.7.8.26). Genes: cobS (C7477_10284, A0A318TKN5)
  alpha-ribazole 5'-phosphate + adenosylcob(III)inamide-GDP = adenosylcob(III)alamin 5'-phosphate + GMP + H(+) [RHEA:23560]
  alpha-ribazole + adenosylcob(III)inamide-GDP = adenosylcob(III)alamin + GMP + H(+) [RHEA:16049]

Not placed at a step:
Other members. Genes: C7477_10350 (A0A318T3U9), C7477_103232 (A0A318T4D9), C7477_103231 (A0A318T4K0), C7477_102116 (A0A318T4X5), C7477_103233 (A0A318T616), cobQ (C7477_102129, A0A318T6K8), C7477_102115 (A0A318T977), cobD (C7477_102110, A0A318TES8)
